Pathogenic Escherichia coli infection - Candidatus Gullanella endobia
KEGG pathway ged05130
Organism: Candidatus Gullanella endobia (Prokaryotes > Bacteria > Enterobacteria > Gullanella)
Projected from a reference pathway through KEGG orthologs, so not all of it need apply to this organism.
Class: Human Diseases > Infectious disease: bacterial

Enteropathogenic E. coli (EPEC) and enterohemorrhagic E. coli (EHEC) are closely related pathogenic strains of Escherichia coli. The hallmark of EPEC/EHEC infections is induction of attaching and effacing (A/E) lesions that damage intestinal epithelial cells. The capacity to form A/E lesions is encoded mainly by the locus of enterocyte effacement (LEE) pathogenicity island. Tir, Map, EspF, EspG are known LEE-encoded effector proteins secreted via the type III secretion system, which is also LEE-encoded, into the host cell. EPEC and EHEC Tir's link the extracellular bacterium to the cell cytoskeleton. Map and EspF are involved in mitochondrion membrane permeabilization. EspG interacts with tubulins and stimulates microtubule destabilization. LEE-encoded adhesin or intimin (Eae) is exported via the general secretory pathway to the periplasm, where it is inserted into the outer membrane. In addition to Tir, two potential host cell-carried intimin receptors, beta1 integrin (ITGB1) and nucleolin (NCL), have so far been identified. The distinguishing feature of EHEC is the elaboration of Shiga-like toxin (Stx). Stx cleaves ribosomal RNA, thereby disrupting protein synthesis and killing the intoxicated epithelial or endothelial cells.

Genes:
  gapA (FVIR_GE00144): Glyceraldehyde-3-phosphate dehydrogenase A [K00134; EC 1.2.1.12]
